One subsystem of KBase model GCF_000251105.1, a genome-scale metabolic model of Methanocella conradii HZ254: 9 reactions and 5 genes.
The model file names no subsystems; reactions are grouped by the subsystem or pathway that their identifiers have in BiGG, VMH, KEGG or MetaCyc, so a group may be only a fragment of its pathway.

1. D-ribulose 5-phosphate formate-lyase (L-3,4-dihydroxybutan-2-one 4-phosphate-forming), EC 4.1.99.12
   D-Ribulose5-phosphate -> Formate + H+ + 3-4-dihydroxy-2-butanone4-phosphate  (cytosol)
   Genes: ribB [MTC_RS00890]
   KEGG R07281

2. 5-amino-6-(D-ribitylamino)uracil butanedionetransferase, EC 2.5.1.78
   4--1-D-Ribitylamino-5-aminouracil + 3-4-dihydroxy-2-butanone4-phosphate <-> 2 H2O + Phosphate + H+ + 6-7-Dimethyl-8--1-D-ribityllumazine  (cytosol)
   Genes: ribH [MTC_RS06760]
   KEGG R04457

3. 6,7-Dimethyl-8-(1-D-ribityl)lumazine:6,7-dimethyl-8-(1-D-ribityl)lumazine 2,3-butanediyltransferase, EC 2.5.1.9
   H+ + 2 6-7-Dimethyl-8--1-D-ribityllumazine -> Riboflavin + 4--1-D-Ribitylamino-5-aminouracil  (cytosol)
   Genes: ribC [MTC_RS06755]
   KEGG R00066

4. ATP:riboflavin 5'-phosphotransferase, EC 2.7.1.26
   ATP + Riboflavin -> ADP + FMN + H+  (cytosol)
   KEGG R00549

5. ATP:FMN adenylyltransferase, EC 2.7.7.2
   ATP + FMN -> PPi + FAD  (cytosol)
   KEGG R00161

6. 5-amino-6-(5-phosphoribitylamino)uracil:NADP+ 1'-oxidoreductase, EC 1.1.1.193
   NADP + 5-Amino-6--5-phosphoribitylaminouracil <-> NADPH + H+ + 5-Amino-6--5-phosphoribosylaminouracil  (cytosol)
   Genes: MTC_RS09755 and MTC_RS07900
   KEGG R03458

7. pyrimidine phosphatase, EC 3.1.3.-, 3.1.3.104
   H2O + 5-Amino-6--5-phosphoribitylaminouracil -> Phosphate + 4--1-D-Ribitylamino-5-aminouracil  (cytosol)
   KEGG R07280

8. GTP 7,8-8,9-dihydrolase (diphosphate-forming), EC 3.5.4.25
   3 H2O + GTP -> PPi + Formate + 3 H+ + 2,5-Diamino-6-(5'-phosphoribosylamino)-4-pyrimidineone  (cytosol)
   KEGG R00425

9. 2,5-Diamino-6-hydroxy-4-(5-phosphoribosylamino)-pyrimidine 2-aminohydrolase, EC 3.5.4.26
   H2O + H+ + 2,5-Diamino-6-(5'-phosphoribosylamino)-4-pyrimidineone -> NH3 + 5-Amino-6--5-phosphoribosylaminouracil  (cytosol)
   Genes: MTC_RS09755 and MTC_RS07900
   KEGG R03459

Subsystem: Riboflavin metabolism